Organism: Sequoiadendron giganteum
Source: MapMan bin assignment (PLAZA 5.0)

Genes assigned to this bin (1):
- SEGI_30525

MapMan bin: Protein biosynthesis > organelle machinery > plastidial ribosome > small ribosomal subunit proteome > component psPSRP3
Identifier: 17.7.2.2.23
Parent bin: Protein biosynthesis > organelle machinery > plastidial ribosome > small ribosomal subunit proteome
